A KEGG organism pathway
Organism: Sphingomonas sp. KC8 (Prokaryotes > Bacteria > Alphaproteobacteria > Sphingomonas)
Derived from the reference map by orthology, which does not show that the pathway is active here.

[Reactions]
- L-Glutamate <=> Ammonia + 2-Oxoglutarate. L-Glutamate + NAD+ + H2O <=> 2-Oxoglutarate + Ammonia + NADH + H+ (R00243, EC 1.4.1.2). Catalysed by glutamate dehydrogenase: KC8_10435.
- L-Glutamate <=> Ammonia + 2-Oxoglutarate. L-Glutamate + NADP+ + H2O <=> 2-Oxoglutarate + Ammonia + NADPH + H+ (R00248, EC 1.4.1.13, 1.4.1.4). Catalysed by glutamate dehydrogenase (NADP+): KC8_05120; glutamate synthase (NADPH) large chain: KC8_16005; glutamate synthase (NADPH) small chain: KC8_15995.
- L-Glutamine + 2-Oxoglutarate => L-Glutamate. 2 L-Glutamate + NADP+ <=> L-Glutamine + 2-Oxoglutarate + NADPH + H+ (R00114, EC 1.4.1.13). Catalysed by glutamate synthase (NADPH) large chain: KC8_16005; glutamate synthase (NADPH) small chain: KC8_15995.
- L-Glutamate => L-Glutamine. ATP + L-Glutamate + Ammonia <=> ADP + Orthophosphate + L-Glutamine (R00253, EC 6.3.1.2). Catalysed by glutamine synthetase: KC8_07005, KC8_12735, KC8_12765.
- L-Glutamine => Ammonia + L-Glutamate. L-Glutamine + H2O <=> L-Glutamate + Ammonia (R00256, EC 3.5.1.2, 6.3.5.5). Catalysed by glutaminase: KC8_15600; carbamoyl-phosphate synthase large subunit: KC8_01840, KC8_17175; carbamoyl-phosphate synthase small subunit: KC8_01830; phosphoribosylformylglycinamidine synthase subunit PurQ / glutaminase: KC8_04335.
- L-Glutamine => Carbamoyl phosphate. 2 ATP + L-Glutamine + HCO3- + H2O <=> 2 ADP + Orthophosphate + L-Glutamate + Carbamoyl phosphate (R00575, EC 6.3.5.5). Catalysed by carbamoyl-phosphate synthase large subunit: KC8_01840, KC8_17175; carbamoyl-phosphate synthase small subunit: KC8_01830.
- L-Glutamine => D-Glucosamine 6-phosphate. L-Glutamine + D-Fructose 6-phosphate <=> L-Glutamate + D-Glucosamine 6-phosphate (R00768, EC 2.6.1.16). Catalysed by glutamine---fructose-6-phosphate transaminase (isomerizing): KC8_03110.
- L-Glutamine => 5-Phosphoribosylamine. 5-Phosphoribosylamine + Diphosphate + L-Glutamate <=> L-Glutamine + 5-Phospho-alpha-D-ribose 1-diphosphate + H2O (R01072, EC 2.4.2.14). Catalysed by amidophosphoribosyltransferase: KC8_18360.
- (S)-1-Pyrroline-5-carboxylate <=> L-Glutamate. (S)-1-Pyrroline-5-carboxylate + NAD+ + 2 H2O <=> L-Glutamate + NADH + H+ (R00707, EC 1.2.1.88). Catalysed by RHH-type transcriptional regulator, proline utilization regulon repressor / proline dehydrogenase / delta 1-pyrroline-5-carboxylate dehydrogenase: KC8_07265.
- (S)-1-Pyrroline-5-carboxylate <=> L-Glutamate. (S)-1-Pyrroline-5-carboxylate + NADP+ + 2 H2O <=> L-Glutamate + NADPH + H+ (R00708, EC 1.2.1.88). Catalysed by RHH-type transcriptional regulator, proline utilization regulon repressor / proline dehydrogenase / delta 1-pyrroline-5-carboxylate dehydrogenase: KC8_07265.
- Pyruvate => L-Alanine. L-Alanine + NAD+ + H2O <=> Pyruvate + Ammonia + NADH + H+ (R00396, EC 1.4.1.1). Catalysed by alanine dehydrogenase: KC8_02020.
- L-Aspartate <=> Oxaloacetate. L-Aspartate + 2-Oxoglutarate <=> Oxaloacetate + L-Glutamate (R00355, EC 2.6.1.1). Catalysed by aspartate aminotransferase: KC8_15160.
- L-Aspartate => Oxaloacetate. L-Aspartate + H2O + Oxygen <=> Oxaloacetate + Ammonia + Hydrogen peroxide (R00357, EC 1.4.3.16). Catalysed by L-aspartate oxidase: KC8_14930.
- L-Asparagine => L-Aspartate. L-Asparagine + H2O <=> L-Aspartate + Ammonia (R00485, EC 3.5.1.1). Catalysed by L-asparaginase / beta-aspartyl-peptidase: KC8_15330.
- L-Aspartate => N6-(1,2-Dicarboxyethyl)-AMP. GTP + IMP + L-Aspartate <=> GDP + Orthophosphate + N6-(1,2-Dicarboxyethyl)-AMP (R01135, EC 6.3.4.4). Catalysed by adenylosuccinate synthase: KC8_18685.
- N6-(1,2-Dicarboxyethyl)-AMP => Fumarate. N6-(1,2-Dicarboxyethyl)-AMP <=> Fumarate + AMP (R01083, EC 4.3.2.2). Catalysed by adenylosuccinate lyase: KC8_02660.
- L-Aspartate => N-Carbamoyl-L-aspartate. Carbamoyl phosphate + L-Aspartate <=> Orthophosphate + N-Carbamoyl-L-aspartate (R01397, EC 2.1.3.2). Catalysed by aspartate carbamoyltransferase catalytic subunit: KC8_01860.
- L-Aspartate => N-(L-Arginino)succinate. ATP + L-Citrulline + L-Aspartate <=> AMP + Diphosphate + N-(L-Arginino)succinate (R01954, EC 6.3.4.5). Catalysed by argininosuccinate synthase: KC8_14500.
- N-(L-Arginino)succinate => Fumarate. N-(L-Arginino)succinate <=> Fumarate + L-Arginine (R01086, EC 4.3.2.1). Catalysed by argininosuccinate lyase: KC8_13010.

[Compounds on the reference map, across all species]
Ammonia; Pyruvate; L-Glutamate; 2-Oxoglutarate; Oxaloacetate; L-Alanine; Succinate; L-Aspartate; L-Glutamine; Fumarate; L-Asparagine; Citrate; Carbamoyl phosphate; Succinate semialdehyde; 4-Aminobutanoate; D-Glucosamine 6-phosphate; D-Aspartate; N-Carbamoyl-L-aspartate; 2-Oxoglutaramate; N-Acetyl-L-aspartate; 2-Oxosuccinamate; 5-Phosphoribosylamine; N-(L-Arginino)succinate; N6-(1,2-Dicarboxyethyl)-AMP; (S)-1-Pyrroline-5-carboxylate; N-Acetylaspartylglutamate; beta-Citryl-L-glutamate; N-Acetylaspartylglutamylglutamate

This pathway is Alanine, aspartate and glutamate metabolism - Sphingomonas sp. KC8.
KEGG pathway spkc00250
Class: Metabolism > Amino acid metabolism

[Related pathways]
- Glycolysis / Gluconeogenesis; Citrate cycle (TCA cycle); Arginine biosynthesis; Purine metabolism; Pyrimidine metabolism; Glycine, serine and threonine metabolism; Monobactam biosynthesis; Lysine biosynthesis; Arginine and proline metabolism; Histidine metabolism; beta-Alanine metabolism; Cyanoamino acid metabolism; D-Amino acid metabolism; Glutathione metabolism; Amino sugar and nucleotide sugar metabolism; Pyruvate metabolism; Glyoxylate and dicarboxylate metabolism; Butanoate metabolism; C5-Branched dibasic acid metabolism; Nicotinate and nicotinamide metabolism; Pantothenate and CoA biosynthesis; Porphyrin metabolism; Nitrogen metabolism
